AMP biosynthesis via de novo pathway in Brucella abortus 2308

Class: Purine metabolism. Proteins placed by automatic annotation (unreviewed entries).

Sub-pathway: AMP from IMP
Step 2 of 2: adenylosuccinate lyase (EC 4.3.2.2). Genes: purB (BAB1_0868, Q2YNI9)
  N(6)-(1,2-dicarboxyethyl)-AMP = fumarate + AMP [RHEA:16853]
  (2S)-2-[5-amino-1-(5-phospho-beta-D-ribosyl)imidazole-4-carboxamido]succinate = 5-amino-1-(5-phospho-beta-D-ribosyl)imidazole-4-carboxamide + fumarate [RHEA:23920]
